# FoxO signaling pathway - Haliotis rufescens (red abalone)
KEGG pathway hrf04068
Organism: Haliotis rufescens (red abalone) (Eukaryotes > Animals > other Protostomes > Mollusks)
Derived from the reference map by orthology, which does not show that the pathway is active here.
Class: Environmental Information Processing > Signal transduction

The forkhead box O (FOXO) family of transcription factors regulates the expression of genes in cellular physiological events including apoptosis, cell-cycle control, glucose metabolism, oxidative stress resistance, and longevity. A central regulatory mechanism of FOXO proteins is phosphorylation by the serine-threonine kinase Akt/protein kinase B (Akt/PKB), downstream of phosphatidylinositol 3-kinase (PI3K), in response to insulin or several growth factors. Phosphorylation at three conserved residues results in the export of FOXO proteins from the nucleus to the cytoplasm, thereby decreasing expression of FOXO target genes. In contrast, the stress-activated c-Jun N-terminal kinase (JNK) and the energy sensing AMP-activated protein kinase (AMPK), upon oxidative and nutrient stress stimuli phosphorylate and activate FoxOs. Aside from PKB, JNK and AMPK, FOXOs are regulated by multiple players through several post-translational modifications, including phosphorylation, but also acetylation, methylation and ubiquitylation.

## Interactions and regulation (reference wiring, genes placed by orthology)
- Key: -> activation, -| inhibition, => induced expression, =| repressed expression, --- binding, -+- dissociation, ..> indirect effect, -/- lost interaction, ... state change.
- 124111359 [TGFBR1] -> 124117203 [SMAD3]
- ADP -> 124142189 [STK11]
- 124142189 [STK11] -> 124113732 [PRKAA]/124118716 [PRKAB]/124143101 [PRKAG]; 124147655 [FOXO3] (phosphorylation)
- 124113732 [PRKAA]/124118716 [PRKAB]/124143101 [PRKAG] -> 124147655 [FOXO3] (phosphorylation)
- AMP -> 124142189 [STK11]
- 124152673 [SMAD4] -> 124117203 [SMAD3]
- 124138176 [JNK] -> 124147655 [FOXO3] (phosphorylation)
- 124110426 [NLK] -| 124147655 [FOXO3] (phosphorylation)
- 124125324 [INS]/124133455 [INS] -> 124150084 [INSR]
- 124150084 [INSR] -> 124139711 [IRS1]
- 124139711 [IRS1] -> 124116467 [PIK3CA_B_D] group (124116467 [PIK3CA_B_D], 124116468 [PIK3CA_B_D], 124119737 [PIK3CA_B_D], 124146266 [PIK3R1_2_3], 124146269 [PIK3R1_2_3])
- 124116467 [PIK3CA_B_D] group -> Phosphatidylinositol-3,4,5-trisphosphate
- Phosphatidylinositol-3,4,5-trisphosphate -> 124110633 [PDPK1]
- 124110633 [PDPK1] -> 124132163 [IKBKA]; 124134879 [AKT]; 124142592 [SGK3] (phosphorylation)
- 124142592 [SGK3] -| 124147655 [FOXO3] (phosphorylation)
- 124134879 [AKT] -> 124132163 [IKBKA] (phosphorylation)
- 124134879 [AKT] -| 124147655 [FOXO3] (phosphorylation)
- 124132163 [IKBKA] -| 124147655 [FOXO3] (phosphorylation)
- 124132163 [IKBKA] -| 124131244 [PTEN]
- 124131244 [PTEN] -| Phosphatidylinositol-3,4,5-trisphosphate (dephosphorylation)
- L-Glutamate -> 124116628 [GRM1]
- 124116628 [GRM1] --- 124122061 [HOMER]
- 124122061 [HOMER] -> 124116467 [PIK3CA_B_D] group (indirect effect)
- 124136310 [P38]/124136311 [P38] -> 124147655 [FOXO3] (phosphorylation)
- 124152891 [CDK2] -| 124147655 [FOXO3] (phosphorylation)
- 124146875 [PRMT1] -> 124147655 [FOXO3] (methylation)
- 124142321 [USP7] -| 124147655 [FOXO3]
- 124147655 [FOXO3] => 124150100 [CCNB1]/124152832 [CCNB1]/124111156 [CCNB3]; 124137162 [CCND2]; 124146262 [PLK2]/124146036 [PLK4]; 124116747 [GADD45] group (124116747 [GADD45], 124116748 [GADD45], 124140601 [GADD45], 124140611 [GADD45], 124143501 [GADD45]); 124122930 [TNFSF6] group (124122930 [TNFSF6], 124122943 [TNFSF6], 124124804 [TNFSF6], 124125172 [TNFSF6], 124125181 [TNFSF6], 124125182 [TNFSF6], 124125185 [TNFSF6], 124125187 [TNFSF6], 124125200 [TNFSF6]); 124110683 [TNFSF10]/124126656 [TNFSF10]/124128721 [TNFSF10]; 124149151 [BNIP3]; 124132529 [ATG12]; 124139108 [GABARAP]/124147270 [GABARAP]; 124137123 [katE]/124149501 [katE]; 124111377 [SOD2]/124139023 [SOD2]; 124147693 [ATM]; 124119646 [pckA]; 124150898 [G6PC]; 124111596 [KLF2]; 124125431 [FBXO25_32]
- 124145077 [EGF] -> 124149536 [EGFR]
- 124149536 [EGFR] -> 124134295 [GRB2]/124134296 [GRB2]/124134298 [GRB2]
- 124134295 [GRB2]/124134296 [GRB2]/124134298 [GRB2] -> 124144642 [SOS]
- 124144642 [SOS] -> 124111437 [KRAS]
- 124111437 [KRAS] -> 124145871 [BRAF]
- 124145871 [BRAF] -> 124145034 [MAP2K1] (phosphorylation)
- 124145034 [MAP2K1] -> 124135171 [ERK] (phosphorylation)
- 124135171 [ERK] -| 124147655 [FOXO3] (phosphorylation)

## Genes
- 124116467: phosphatidylinositol 4,5-bisphosphate 3-kinase catalytic subunit alpha isoform-like [K00922; EC 2.7.1.153]
- 124116468: phosphatidylinositol 4,5-bisphosphate 3-kinase catalytic subunit alpha isoform-like [K00922; EC 2.7.1.153]
- 124119737: phosphatidylinositol 4,5-bisphosphate 3-kinase catalytic subunit beta isoform-like isoform X1 [K00922; EC 2.7.1.153]
- 124150898: glucose-6-phosphatase 2-like [K01084; EC 3.1.3.9]
- 124131244: phosphatidylinositol 3,4,5-trisphosphate 3-phosphatase and dual-specificity protein phosphatase PTEN-like [K01110; EC 3.1.3.16, 3.1.3.48, 3.1.3.67]
- 124119646: phosphoenolpyruvate carboxykinase, cytosolic [GTP]-like isoform X1 [K01596; EC 4.1.1.32]
- 124152891: cyclin-dependent kinase 2-like [K02206; EC 2.7.11.22]
- 124146266: phosphatidylinositol 3-kinase regulatory subunit gamma-like isoform X1 [K02649]
- 124146269: phosphatidylinositol 3-kinase regulatory subunit alpha-like isoform X1 [K02649]
- 124144642: son of sevenless homolog 1-like [K03099]
- 124137123: catalase-like [K03781; EC 1.11.1.6]
- 124149501: catalase [K03781; EC 1.11.1.6]
- 124118386: S-phase kinase-associated protein 2-like [K03875]
- 124145077: epidermal growth factor [K04357]
- 124149536: epidermal growth factor receptor-like isoform X1 [K04361; EC 2.7.10.1]
- 124134295: growth factor receptor-bound protein 2-like [K04364]
- 124134296: growth factor receptor-bound protein 2-like [K04364]
- 124134298: growth factor receptor-bound protein 2-like [K04364]
- 124145871: serine/threonine-protein kinase A-Raf-like isoform X1 [K04365; EC 2.7.11.1]
- 124145034: dual specificity mitogen-activated protein kinase kinase 1-like isoform X1 [K04368; EC 2.7.12.2]
- 124135171: mitogen-activated protein kinase 1 isoform X1 [K04371; EC 2.7.11.24]
- 124122930: uncharacterized protein LOC124122930 [K04389]
- 124122943: uncharacterized protein LOC124122943 [K04389]
- 124124804: uncharacterized protein LOC124124804 isoform X1 [K04389]
- 124125172: uncharacterized protein LOC124125172 isoform X1 [K04389]
- 124125181: uncharacterized protein LOC124125181 [K04389]
- 124125182: uncharacterized protein LOC124125182 [K04389]
- 124125185: tumor necrosis factor ligand superfamily member 11-like [K04389]
- 124125187: uncharacterized protein LOC124125187 [K04389]
- 124125200: uncharacterized protein LOC124125200 [K04389]
- 124116747: growth arrest and DNA damage-inducible protein GADD45 alpha-like [K04402]
- 124116748: growth arrest and DNA damage-inducible protein GADD45 gamma-like [K04402]
- 124140601: growth arrest and DNA damage-inducible protein GADD45 gamma-like [K04402]
- 124140611: growth arrest and DNA damage-inducible protein GADD45 gamma-like isoform X1 [K04402]
- 124143501: growth arrest and DNA damage-inducible protein GADD45 alpha-like isoform X1 [K04402]
- 124138176: stress-activated protein kinase JNK-like isoform X1 [K04440; EC 2.7.11.24]
- 124136310: mitogen-activated protein kinase 14-like [K04441; EC 2.7.11.24]
- 124136311: mitogen-activated protein kinase 14-like [K04441; EC 2.7.11.24]
- 124134879: RAC-gamma serine/threonine-protein kinase-like isoform X1 [K04456; EC 2.7.11.1]
- 124132163: inhibitor of nuclear factor kappa-B kinase subunit alpha-like [K04467; EC 2.7.11.10]
- 124110426: serine/threonine-protein kinase NLK-like isoform X1 [K04468; EC 2.7.11.24]
- 124139609: CREB-binding protein-like isoform X1 [K04498; EC 2.3.1.48]
- 124152673: mothers against decapentaplegic homolog 4 [K04501]
- 124125324: con-Ins Im2-like [K04526]
- 124133455: molluscan insulin-related peptide 3-like [K04526]
- 124150084: putative molluscan insulin-related peptide(s) receptor [K04527; EC 2.7.10.1]
- 124111377: superoxide dismutase [Mn]-like [K04564; EC 1.15.1.1]
- 124139023: superoxide dismutase [Mn], mitochondrial isoform X1 [K04564; EC 1.15.1.1]
- 124116628: metabotropic glutamate receptor 1 [K04603]
- 124111359: TGF-beta receptor type-1-like [K04674; EC 2.7.11.30]
- 124110683: tumor necrosis factor ligand superfamily member 10-like [K04721]
- 124126656: uncharacterized protein LOC124126656 [K04721]
- 124128721: uncharacterized protein LOC124128721 [K04721]
- 124147693: serine-protein kinase ATM-like isoform X1 [K04728; EC 2.7.11.1]
- 124149140: con-Ins Im2-like [K05459]
- 124150100: G2\/mitotic-specific cyclin-B-like [K05868]
- 124152832: cyclin-A1-4-like isoform X1 [K05868]
- 124110633: 3-phosphoinositide-dependent protein kinase 1-like isoform X1 [K06276; EC 2.7.11.1]
- 124113732: 5'-AMP-activated protein kinase catalytic subunit alpha-2-like [K07198; EC 2.7.11.31]
- 124118716: 5'-AMP-activated protein kinase, regulatory beta subunit [K07199]
- 124143101: 5'-AMP-activated protein kinase, regulatory gamma subunit [K07200]
- 124142189: serine/threonine-protein kinase STK11-like [K07298; EC 2.7.11.1]
- 124111437: GTPase HRas [K07827]
- 124132529: ubiquitin-like protein ATG12 [K08336]
- 124139108: gamma-aminobutyric acid receptor-associated protein [K08341]
- 124147270: gamma-aminobutyric acid receptor-associated protein-like 2 [K08341]
- 124146262: serine/threonine-protein kinase PLK1-like isoform X1 [K08861; EC 2.7.11.21]
- 124146036: serine/threonine-protein kinase PLK4-like isoform X1 [K08863; EC 2.7.11.21]
- 124145696: forkhead box protein G1-like [K09385]
- 124147655: forkhead box protein O3 [K09408]
- 124137162: G1/S-specific cyclin-D2 [K10151]
- 124125431: F-box protein 25/32 [K10305]
- 124138048: NAD-dependent protein deacetylase sirtuin-1-like isoform X1 [K11411; EC 2.3.1.286]
- 124146875: protein arginine N-methyltransferase 1-B-like [K11434; EC 2.1.1.319]
- 124142321: ubiquitin carboxyl-terminal hydrolase 7-like isoform X1 [K11838; EC 3.4.19.12]
- 124142592: serine/threonine-protein kinase Sgk1-like [K13304; EC 2.7.11.1]
- 124122061: homer [K15010]
- 124149151: BCL2/adenovirus E1B 19 kDa protein-interacting protein 3-like [K15464]
- 124139711: insulin receptor substrate 1-B-like isoform X1 [K16172]
- 124111596: krueppel-like factor 2 [K17845]
- 124111156: G2\/mitotic-specific cyclin-B3-like [K21771]
- 124117203: mothers against decapentaplegic homolog 3 [K23605]
